Nucleotide interconversion in Bacteroides graminisolvens DSM 19988
Subsystem of AGORA2 Bacteroides graminisolvens DSM 19988, a genome-scale metabolic model of Bacteroides graminisolvens DSM 19988, version 2.01. It holds 52 reactions and 27 genes.

1. 2,3-Cyclic UMP 3-nucleotidohydrolase (23PDE2), EC 3.1.4.16
   2,3-cyclic UMP(1-) + H2O => 3-UMP(2-) + H+  (cytosol)
   Genes: g.207058.CDS.283 or g.207058.CDS.1079

2. 2,3-Cyclic CMP 3-nucleotidohydrolase (23PDE4), EC 3.1.4.16
   2,3-Cyclic CMP + H2O => 3-cmp + H+  (cytosol)
   Genes: g.207058.CDS.1079 or g.207058.CDS.283

3. 2,3-Cyclic AMP 3-nucleotidohydrolase (23PDE7), EC 3.1.4.16
   2,3-Cyclic AMP + H2O => 3-AMP(2-) + H+  (cytosol)
   Genes: g.207058.CDS.283 or g.207058.CDS.1079

4. 2,3-Cyclic GMP 3-nucleotidohydrolase (23PDE9), EC 3.1.4.16
   2,3-Cyclic GMP + H2O => 3-GMP + H+  (cytosol)
   Genes: g.207058.CDS.283 or g.207058.CDS.1079

5. deoxycytidine kinase (ADAD), EC 2.7.1.74
   ATP + Deoxycytidine <=> ADP + dCMP + H+  (cytosol)

6. Cytidylate Kinase (dCMP) (CYTK2), EC 2.7.4.13, 2.7.4.14, 2.7.4.25
   ATP + dCMP <=> ADP + dCDP  (cytosol)
   Genes: g.207058.CDS.1964 or g.207058.CDS.1114

7. Nucleoside-Diphosphate Kinase (ATP:dCDP) (NDPK7), EC 2.7.4.6
   ATP + dCDP <=> ADP + dCTP  (cytosol)
   Genes: g.207058.CDS.1153

8. Adenylate Kinase (ADK1), EC 2.7.4.3
   AMP + ATP <=> 2 ADP  (cytosol)
   Genes: g.207058.CDS.770

9. Adenylosuccinate Synthase (ADSS), EC 6.3.4.4
   L-aspartate + GTP + IMP => N6-(1,2-Dicarboxyethyl)-AMP + GDP + 2 H+ + phosphate  (cytosol)
   Genes: g.207058.CDS.2381

10. AMP nucleosidase (AMPN), EC 3.2.2.4
   AMP + H2O => Adenine + alpha-D-Ribose 5-phosphate  (cytosol)
   Genes: g.207058.CDS.1382

11. Purine-Nucleoside Phosphorylase (Adenosine) (PUNP1), EC 2.4.2.1
   Adenosine + phosphate <=> Adenine + alpha-D-Ribose 1-phosphate  (cytosol)
   Genes: g.207058.CDS.3032 or g.207058.CDS.3084

12. Purine-Nucleoside Phosphorylase (Xanthosine) (PUNP7), EC 2.4.2.-, 2.4.2.1
   phosphate + xanthosine <=> alpha-D-Ribose 1-phosphate + Xanthine  (cytosol)
   Genes: g.207058.CDS.3032 or g.207058.CDS.3084

13. 3, 5-Bisphosphate Nucleotidase (BPNT), EC 3.1.3.7, 3.1.3.97
   H2O + adenosine 3,5-bismonophosphate(4-) => AMP + phosphate  (cytosol)

14. ATPcytidine 5-Phosphotransferase (CYTDK1), EC 2.7.1.213, 2.7.1.48
   ATP + Cytidine => ADP + CMP + H+  (cytosol)
   Genes: g.207058.CDS.2084 or g.207058.CDS.2245

15. cytidine kinase (GTP) (CYTDK2), EC 2.7.1.213, 2.7.1.48
   Cytidine + GTP => CMP + GDP + H+  (cytosol)
   Genes: g.207058.CDS.2084 or g.207058.CDS.2245

16. Cytidylate Kinase (CMP) (CYTK1), EC 2.7.4.14, 2.7.4.25
   ATP + CMP <=> ADP + CDP  (cytosol)
   Genes: g.207058.CDS.1964 or g.207058.CDS.1114

17. Nucleoside-Diphosphate Kinase (ATP:CDP) (NDPK3), EC 2.7.4.6
   ATP + CDP <=> ADP + CTP  (cytosol)
   Genes: g.207058.CDS.1153

18. ribonucleoside-triphosphate reductase (CTP) (RNTR3), EC 1.17.4.2
   CTP + Reduced thioredoxin => dCTP + H2O + Oxidized thioredoxin  (cytosol)
   Genes: g.207058.CDS.2194

19. Deoxyguanylate Kinase (dGMP:ATP) (DGK1), EC 2.7.4.12, 2.7.4.13, 2.7.4.8
   ATP + dGMP <=> ADP + dGDP  (cytosol)
   Genes: g.207058.CDS.2332 or g.207058.CDS.2332

20. Nucleoside-Diphosphate Kinase (ATP:dGDP) (NDPK5), EC 2.7.4.6
   ATP + dGDP <=> ADP + dGTP  (cytosol)
   Genes: g.207058.CDS.1153

21. Nucleoside triphosphate tripolyhydrolase (NTPTP1), EC 3.1.5.1
   dGTP + H2O => Deoxyguanosine + triphosphate(5-)  (cytosol)
   Genes: g.207058.CDS.258 or g.207058.CDS.899

22. adenylate kinase (Inorganic triphosphate) (ADK2), EC 2.7.4.3
   AMP + triphosphate(5-) <=> ADP + Diphosphate  (cytosol)
   Genes: g.207058.CDS.770

23. Deoxyuridine Phosphorylase (DURIPP), EC 2.4.2.1, 2.4.2.2, 2.4.2.3, 2.4.2.4
   Deoxyuridine + phosphate <=> 2-Deoxy-D-ribose 1-phosphate + uracil  (cytosol)
   Genes: g.207058.CDS.3032 or g.207058.CDS.3084

24. IMP Dehydrogenase (IMPD), EC 1.1.1.205
   H2O + IMP + NAD+ => H+ + NADH + Xanthosine 5-phosphate  (cytosol)
   Genes: g.207058.CDS.2517

25. GMP Synthase (GMPS2), EC 6.3.5.2
   ATP + L-glutamine + H2O + Xanthosine 5-phosphate => AMP + L-glutamate + GMP + 2 H+ + Diphosphate  (cytosol)
   Genes: g.207058.CDS.144

26. Guanylate Kinase (GMP:ATP) (GK1), EC 2.7.4.8
   ATP + GMP <=> ADP + GDP  (cytosol)
   Genes: g.207058.CDS.2332 or g.207058.CDS.2332

27. guanylate kinase (GMPdATP) (GK2), EC 2.7.4.8
   dATP + GMP <=> dADP + GDP  (cytosol)
   Genes: g.207058.CDS.2332

28. Nucleoside-Diphosphate Kinase (ATP:dADP) (NDPK8), EC 2.7.4.6
   ATP + dADP <=> ADP + dATP  (cytosol)
   Genes: g.207058.CDS.1153

29. ATP:AMP Phosphotransferase Ec:2.7.4.11 (r0345)
   ATP + dAMP(2-) <=> ADP + dADP  (cytosol)
   Genes: g.207058.CDS.770

30. 5-Nucleotidase (GMP) (NTD9), EC 3.1.3.5
   GMP + H2O => Guanosine + phosphate  (cytosol)
   Genes: g.207058.CDS.273 or g.207058.CDS.175 or g.207058.CDS.1079

31. Guanosine Aminohydrolase (r1384), EC 3.5.4.15
   Guanosine + H2O + H+ <=> Ammonium + xanthosine  (cytosol)
   Genes: g.207058.CDS.1551

32. 5-Nucleotidase (XMP) (NTD10), EC 3.1.3.5
   H2O + Xanthosine 5-phosphate => phosphate + xanthosine  (cytosol)
   Genes: g.207058.CDS.1079 or g.207058.CDS.175 or g.207058.CDS.273

33. Nucleoside-Diphosphate Kinase (ATP:GDP) (NDPK1), EC 2.7.4.6
   ATP + GDP <=> ADP + GTP  (cytosol)
   Genes: g.207058.CDS.1153

34. Nucleoside-Diphosphate Kinase (ATP:UDP) (NDPK2), EC 2.7.4.6
   ATP + UDP <=> ADP + UTP  (cytosol)
   Genes: g.207058.CDS.1153

35. CTP Synthase (NH3) (CTPS1), EC 6.3.4.2
   ATP + Ammonium + UTP => ADP + CTP + 2 H+ + phosphate  (cytosol)
   Genes: g.207058.CDS.1848 or g.207058.CDS.900

36. UTPcytidine 5-phosphotransferase (CYTDK4), EC 2.7.1.48
   Cytidine + UTP => CMP + H+ + UDP  (cytosol)
   Genes: g.207058.CDS.2245 or g.207058.CDS.2084

37. ribonucleoside-triphosphate reductase (UTP) (RNTR4), EC 1.17.4.2
   Reduced thioredoxin + UTP => dUTP + H2O + Oxidized thioredoxin  (cytosol)
   Genes: g.207058.CDS.2194

38. Nucleoside-Diphosphate Kinase (ATP:dUDP) (NDPK6), EC 2.7.4.6
   ATP + dUDP <=> ADP + dUTP  (cytosol)
   Genes: g.207058.CDS.1153

39. 5-Nucleotidase (dAMP) (NTD6), EC 3.1.3.5, 3.1.3.89
   dAMP(2-) + H2O => 2-deoxyadenosine + phosphate  (cytosol)
   Genes: g.207058.CDS.273 or g.207058.CDS.1079 or g.207058.CDS.175

40. 5-Nucleotidase (AMP) (NTD7), EC 3.1.3.5
   AMP + H2O => Adenosine + phosphate  (cytosol)
   Genes: g.207058.CDS.1079 or g.207058.CDS.175 or g.207058.CDS.273

41. Adenosine Kinase (ADNK1), EC 2.7.1.20, 2.7.1.74
   Adenosine + ATP => ADP + AMP + H+  (cytosol)
   Genes: g.207058.CDS.2149

42. 5-Nucleotidase (dGMP) (NTD8), EC 3.1.3.5, 3.1.3.89
   dGMP + H2O => Deoxyguanosine + phosphate  (cytosol)
   Genes: g.207058.CDS.273 or g.207058.CDS.1079 or g.207058.CDS.175

43. guanosine-3,5-bis(diphosphate) 3-diphosphatase (PPGPPDP), EC 3.1.7.2
   H2O + Guanosine 3,5-bis(diphosphate) => GDP + Diphosphate  (cytosol)
   Genes: g.207058.CDS.926

44. ribonucleoside-triphosphate reductase (ATP) (RNTR1), EC 1.17.4.2
   ATP + Reduced thioredoxin => dATP + H2O + Oxidized thioredoxin  (cytosol)
   Genes: g.207058.CDS.2194

45. ribonucleoside-triphosphate reductase (GTP) (RNTR2), EC 1.17.4.2
   GTP + Reduced thioredoxin => dGTP + H2O + Oxidized thioredoxin  (cytosol)
   Genes: g.207058.CDS.2194

46. Thymidylate Synthase (TMDS), EC 2.1.1.45
   dUMP + 5,10-Methylenetetrahydrofolate => 7,8-Dihydrofolate + dTMP  (cytosol)
   Genes: g.207058.CDS.1642

47. DTMP Kinase (DTMPK), EC 2.7.4.12, 2.7.4.13, 2.7.4.9
   ATP + dTMP => ADP + dTDP  (cytosol)
   Genes: g.207058.CDS.1457

48. Nucleoside-Diphosphate Kinase (ATP:dTDP) (NDPK4), EC 2.7.4.6
   ATP + dTDP <=> ADP + dTTP  (cytosol)
   Genes: g.207058.CDS.1153

49. UMP Kinase (UMPK), EC 2.7.4.14, 2.7.4.22, 2.7.4.4
   ATP + UMP <=> ADP + UDP  (cytosol)
   Genes: g.207058.CDS.770 or g.207058.CDS.2332

50. ATP:dUMP Phosphotransferase (URIDK3), EC 3.2.1.18
   ATP + dUMP <=> ADP + dUDP  (cytosol)
   Genes: g.207058.CDS.2332

51. ITPcytidine 5-phosphotransferase (CYTDK3), EC 2.7.4.14
   Cytidine + ITP(3-) => CMP + H+ + IDP(3-)  (cytosol)
   Genes: g.207058.CDS.1114 or g.207058.CDS.1964

52. Nucleoside-Diphosphate Kinase (ATP:IDP) (NDPK9), EC 2.7.4.6
   ATP + IDP(3-) <=> ADP + ITP(3-)  (cytosol)
   Genes: g.207058.CDS.1153

Genes: g.207058.CDS.283, g.207058.CDS.1079, g.207058.CDS.770, g.207058.CDS.2149, g.207058.CDS.2381, g.207058.CDS.1382, g.207058.CDS.1848, g.207058.CDS.900, g.207058.CDS.2084, g.207058.CDS.2245, g.207058.CDS.1114, g.207058.CDS.1964, g.207058.CDS.2332, g.207058.CDS.1457, g.207058.CDS.3032, g.207058.CDS.3084, g.207058.CDS.144, g.207058.CDS.2517, g.207058.CDS.1153, g.207058.CDS.175, g.207058.CDS.273, g.207058.CDS.258, g.207058.CDS.899, g.207058.CDS.926, g.207058.CDS.2194, g.207058.CDS.1642, g.207058.CDS.1551